Organism: Brenneria goodwinii FRB141, genome GCF_002291445.1 (Gammaproteobacteria); 12 of 14 orthologous groups of one pathway present.

- GlnS, Glutamyl-tRNA synthetase (COG0008; EC 6.1.1.17): AWC36_RS01705 (WP_095833390.1, 306 aa), AWC36_RS01825 (WP_095833398.1, 471 aa), AWC36_RS12295 (WP_048635664.1, 552 aa)
- HemA, Glutamyl-tRNA reductase (COG0373; EC 1.2.1.70): AWC36_RS07640 (WP_048638863.1, 418 aa)
- HemL, Glutamate-1-semialdehyde aminotransferase (COG0001; EC 5.4.3.8): AWC36_RS01745 (WP_048637808.1, 426 aa)
- HemB, Delta-aminolevulinic acid dehydratase (porphobilinogen synthase) (COG0113; EC 4.2.1.24): AWC36_RS11120 (WP_095834423.1, 325 aa)
- HemC, Porphobilinogen deaminase (COG0181; EC 2.5.1.61): AWC36_RS20595 (WP_095835860.1, 313 aa)
- HemD, Uroporphyrinogen-III synthase (COG1587; EC 4.2.1.75): AWC36_RS20590 (WP_048637106.1, 246 aa)
- HemE, Uroporphyrinogen-III decarboxylase (COG0407; EC 4.1.1.37): AWC36_RS03865 (WP_095833634.1, 333 aa), AWC36_RS06275 (WP_095833921.1, 363 aa), AWC36_RS17490 (WP_095835060.1, 354 aa)
- HemF, Coproporphyrinogen III oxidase, oxygen-dependent (COG0408; EC 1.3.3.3): AWC36_RS14590 (WP_095834778.1, 314 aa)
- HemN, Coproporphyrinogen III oxidase, SAM-dependent (COG0635; EC 1.3.98.3): AWC36_RS00220 (WP_095833245.1, 378 aa), AWC36_RS03405 (WP_095833578.1, 437 aa), AWC36_RS18605 (WP_095835165.1, 457 aa)
- FldA, Protoporphyrinogen IX dehydrogenase (menaquionone) (COG0716; EC 1.3.5.3): AWC36_RS07515 (WP_048638838.1, 175 aa), AWC36_RS12285 (WP_048635662.1, 175 aa), AWC36_RS13720 (WP_048635910.1, 152 aa), AWC36_RS15340 (WP_048636217.1, 172 aa), AWC36_RS18740 (WP_095835178.1, 147 aa)
- HemH, Protoheme ferro-lyase (ferrochelatase) (COG0276; EC 4.99.1.1): AWC36_RS13000 (WP_048635784.1, 320 aa)
- CysG2, Siroheme synthase (precorrin-2 oxidase/ferrochelatase domain) (COG1648; EC 1.3.1.76): AWC36_RS00740 (WP_095833304.1, 480 aa), AWC36_RS21250 (WP_048637217.1, 459 aa)
Not found in this genome: HemY (COG1232), HemJ (COG1981)

Pathway or system: Heme biosynthesis.
